FMN biosynthesis in Chauna torquata

Class: Cofactor biosynthesis. Proteins placed by automatic annotation (unreviewed entries).

Sub-pathway: FMN from riboflavin (ATP route)
Step 1 of 1: riboflavin kinase (EC 2.7.1.26). Genes: Rfk_1 (CHATOR_R03990, A0A7L0K8V9)
  riboflavin + ATP = FMN + ADP + H(+) [RHEA:14357]

Not placed at a step:
Other members. Genes: Rfk_0 (CHATOR_R01175, A0A7L0K4K0)
